Organism: Trogon melanurus. Proteins placed by automatic annotation (unreviewed entries).

Sub-pathway: CTP from cytidine
Step 1 of 3: uridine/cytidine kinase (EC 2.7.1.48). Genes: Uck1 (TROMEL_R10872, A0A7L0E5A3), Uck2 (TROMEL_R13965, A0A7L0E648)
  uridine + ATP = UMP + ADP + H(+) [RHEA:16825]
  cytidine + ATP = CMP + ADP + H(+) [RHEA:24674]

Pathway: CTP biosynthesis via salvage pathway (pyrimidine metabolism) in Trogon melanurus.
